MapMan bin: Protein biosynthesis > organelle machinery > mitochondrial ribosome > mitochondrial ribosome-associated proteins > regulatory protein (PNM1)
Species: Arabidopsis thaliana
Database: MapMan bin assignment (PLAZA 5.0)
Identifier: 17.7.1.3.1
Parent bin: Protein biosynthesis > organelle machinery > mitochondrial ribosome > mitochondrial ribosome-associated proteins

Genes assigned to this bin (1):
- PNM1 (Pentatricopeptide repeat (PPR) superfamily protein)
